Carbohydrate metabolism > nucleotide sugar biosynthesis > UDP-D-galacturonic acid biosynthesis > salvage biosynthesis > galacturonokinase
Setaria italica, MapMan bin assignment (PLAZA 5.0)

Identifier: 3.13.4.2.1
Parent bin: Carbohydrate metabolism > nucleotide sugar biosynthesis > UDP-D-galacturonic acid biosynthesis > salvage biosynthesis

Genes assigned to this bin (1):
- Seita.7G230800
